DTDP-L-rhamnose biosynthesis in Allosphingosinicella deserti

Class: Carbohydrate biosynthesis. Proteins placed by automatic annotation (unreviewed entries).

Member: dTDP-4-dehydrorhamnose 3,5-epimerase (EC 5.1.3.13). Genes: rfbC (C7I55_02445, A0A2P7QZ65)
  dTDP-4-dehydro-6-deoxy-alpha-D-glucose = dTDP-4-dehydro-beta-L-rhamnose [RHEA:16969]
Member: dTDP-4-dehydrorhamnose reductase (EC 1.1.1.133). Genes: C7I55_23480 (A0A2P7QGE9), rfbD (C7I55_02440, A0A2P7QZ82)
  dTDP-beta-L-rhamnose + NADP(+) = dTDP-4-dehydro-beta-L-rhamnose + NADPH + H(+) [RHEA:21796]
